Odaph
Organism: Mus musculus (translated from human by orthology)
Identifier: J3QNT8

Regulation collected from pathway and interaction resources:
Binding partners, no direction known: Mdfi [HuRI, IntAct; PMID 25416956, 32296183]